A KEGG organism pathway
Organism: Brachybacterium faecium (Prokaryotes > Bacteria > Actinomycetota > Brachybacterium)
Derived from the reference map by orthology, which does not show that the pathway is active here.

[Reaction sequence 1]
(1) L-Glutamate => L-Glutamyl 5-phosphate. ATP + L-Glutamate <=> ADP + L-Glutamyl 5-phosphate (R00239, EC 2.7.2.11). Catalysed by glutamate 5-kinase: Bfae_18240.
(2) L-Glutamyl 5-phosphate => L-Glutamate 5-semialdehyde. L-Glutamate 5-semialdehyde + Orthophosphate + NADP+ <=> L-Glutamyl 5-phosphate + NADPH + H+ (R03313, EC 1.2.1.41). Catalysed by glutamate-5-semialdehyde dehydrogenase: Bfae_18230.
(3) L-Glutamate 5-semialdehyde <=> (S)-1-Pyrroline-5-carboxylate. L-Glutamate 5-semialdehyde <=> (S)-1-Pyrroline-5-carboxylate + H2O (R03314). Non-enzymatic.
(4) (S)-1-Pyrroline-5-carboxylate <=> L-Proline. L-Proline + NADP+ <=> (S)-1-Pyrroline-5-carboxylate + NADPH + H+ (R01251, EC 1.5.1.2). Catalysed by pyrroline-5-carboxylate reductase: Bfae_24360.

[Reaction sequence 2]
(1) L-Proline => (S)-1-Pyrroline-5-carboxylate. L-Proline + Quinone <=> (S)-1-Pyrroline-5-carboxylate + Hydroquinone (R01253, EC 1.5.5.2). Catalysed by RHH-type transcriptional regulator, proline utilization regulon repressor / proline dehydrogenase / delta 1-pyrroline-5-carboxylate dehydrogenase: Bfae_17510.
(2) (S)-1-Pyrroline-5-carboxylate <=> L-Glutamate 5-semialdehyde. L-Glutamate 5-semialdehyde <=> (S)-1-Pyrroline-5-carboxylate + H2O (R03314). Non-enzymatic.
(3) L-Glutamate 5-semialdehyde => L-Glutamate. L-Glutamate 5-semialdehyde + NADP+ + H2O <=> L-Glutamate + NADPH + H+ (R13148, EC 1.2.1.88). Catalysed by RHH-type transcriptional regulator, proline utilization regulon repressor / proline dehydrogenase / delta 1-pyrroline-5-carboxylate dehydrogenase: Bfae_17510.

[Further reactions]
N4-Acetylaminobutanal => 4-Acetamidobutanoate. N4-Acetylaminobutanal + NAD+ + H2O <=> 4-Acetamidobutanoate + NADH + H+ (R05050, EC 1.2.1.3). Catalysed by aldehyde dehydrogenase (NAD+): Bfae_02560.
gamma-Glutamyl-gamma-aminobutyraldehyde => 4-(L-gamma-Glutamylamino)butanoate. gamma-Glutamyl-gamma-aminobutyraldehyde + NAD+ + H2O <=> 4-(L-gamma-Glutamylamino)butanoate + NADH + H+ (R07417, EC 1.2.1.99). Catalysed by 4-(gamma-glutamylamino)butanal dehydrogenase: Bfae_31630.
gamma-Glutamyl-gamma-aminobutyraldehyde => 4-(L-gamma-Glutamylamino)butanoate. gamma-Glutamyl-gamma-aminobutyraldehyde + NADP+ + H2O <=> 4-(L-gamma-Glutamylamino)butanoate + NADPH + H+ (R07418, EC 1.2.1.99). Catalysed by 4-(gamma-glutamylamino)butanal dehydrogenase: Bfae_31630.
(S)-1-Pyrroline-5-carboxylate <=> L-Proline. L-Proline + NAD+ <=> (S)-1-Pyrroline-5-carboxylate + NADH + H+ (R01248, EC 1.5.1.2). Catalysed by pyrroline-5-carboxylate reductase: Bfae_24360.
4-Guanidinobutanamide => 4-Guanidinobutanoate. 4-Guanidinobutanamide + H2O <=> 4-Guanidinobutanoate + Ammonia (R03180, EC 3.5.1.4). Catalysed by amidase: Bfae_12500.
4-Aminobutyraldehyde => 4-Aminobutanoate. 4-Aminobutyraldehyde + NADP+ + H2O <=> 4-Aminobutanoate + NADPH + H+ (R01986, EC 1.2.1.3). Catalysed by aldehyde dehydrogenase (NAD+): Bfae_02560.
4-Aminobutyraldehyde => 4-Aminobutanoate. 4-Aminobutyraldehyde + NAD+ + H2O <=> 4-Aminobutanoate + NADH + H+ (R02549, EC 1.2.1.3). Catalysed by aldehyde dehydrogenase (NAD+): Bfae_02560.
Creatinine => N-Methylhydantoin. Creatinine + H2O <=> N-Methylhydantoin + Ammonia (R02922, EC 3.5.4.21). Catalysed by cytosine/creatinine deaminase: Bfae_00990.
L-Glutamate 5-semialdehyde => L-Glutamate. L-Glutamate 5-semialdehyde + NAD+ + H2O <=> L-Glutamate + NADH + H+ (R00245, EC 1.2.1.88). Catalysed by RHH-type transcriptional regulator, proline utilization regulon repressor / proline dehydrogenase / delta 1-pyrroline-5-carboxylate dehydrogenase: Bfae_17510.
(S)-1-Pyrroline-5-carboxylate => L-Glutamate. (S)-1-Pyrroline-5-carboxylate + NAD+ + 2 H2O <=> L-Glutamate + NADH + H+ (R00707, EC 1.2.1.88). Catalysed by RHH-type transcriptional regulator, proline utilization regulon repressor / proline dehydrogenase / delta 1-pyrroline-5-carboxylate dehydrogenase: Bfae_17510.
L-1-Pyrroline-3-hydroxy-5-carboxylate => Hydroxyproline. Hydroxyproline + NAD+ <=> L-1-Pyrroline-3-hydroxy-5-carboxylate + NADH + H+ (R03291, EC 1.5.1.2). Catalysed by pyrroline-5-carboxylate reductase: Bfae_24360.
L-1-Pyrroline-3-hydroxy-5-carboxylate => Hydroxyproline. Hydroxyproline + NADP+ <=> L-1-Pyrroline-3-hydroxy-5-carboxylate + NADPH + H+ (R03293, EC 1.5.1.2). Catalysed by pyrroline-5-carboxylate reductase: Bfae_24360.
L-4-Hydroxyglutamate semialdehyde => L-erythro-4-Hydroxyglutamate. L-erythro-4-Hydroxyglutamate + NADH + H+ <=> L-4-Hydroxyglutamate semialdehyde + NAD+ + H2O (R05051, EC 1.2.1.88). Catalysed by RHH-type transcriptional regulator, proline utilization regulon repressor / proline dehydrogenase / delta 1-pyrroline-5-carboxylate dehydrogenase: Bfae_17510.
L-erythro-4-Hydroxyglutamate => (4R)-4-Hydroxy-2-oxoglutarate. L-erythro-4-Hydroxyglutamate + 2-Oxoglutarate <=> (4R)-4-Hydroxy-2-oxoglutarate + L-Glutamate (R05052, EC 2.6.1.1). Catalysed by aspartate aminotransferase: Bfae_24020.
L-1-Pyrroline-3-hydroxy-5-carboxylate => L-erythro-4-Hydroxyglutamate. L-1-Pyrroline-3-hydroxy-5-carboxylate + NAD+ + 2 H2O <=> L-erythro-4-Hydroxyglutamate + NADH + H+ (R04444, EC 1.2.1.88). Catalysed by RHH-type transcriptional regulator, proline utilization regulon repressor / proline dehydrogenase / delta 1-pyrroline-5-carboxylate dehydrogenase: Bfae_17510.
L-1-Pyrroline-3-hydroxy-5-carboxylate => L-erythro-4-Hydroxyglutamate. L-1-Pyrroline-3-hydroxy-5-carboxylate + NADP+ + 2 H2O <=> L-erythro-4-Hydroxyglutamate + NADPH + H+ (R04445, EC 1.2.1.88). Catalysed by RHH-type transcriptional regulator, proline utilization regulon repressor / proline dehydrogenase / delta 1-pyrroline-5-carboxylate dehydrogenase: Bfae_17510.
L-Proline <=> D-Proline (R01255, EC 5.1.1.4). Catalysed by proline racemase: Bfae_31580.
L-Ornithine <=> L-Proline. L-Ornithine <=> L-Proline + Ammonia (R00671, EC 4.3.1.12). Catalysed by ornithine cyclodeaminase: Bfae_06630.
Peptide => L-Proline. Peptide + H2O <=> L-Proline + Peptide (R00135, EC 3.4.11.5). Catalysed by proline iminopeptidase: Bfae_11710.

Name of this pathway: Arginine and proline metabolism - Brachybacterium faecium
KEGG pathway bfa00330
Class: Metabolism > Amino acid metabolism

[Modules complete in this genome]
Proline biosynthesis, glutamate => proline (M00015)
Proline degradation, proline => glutamate (M00970)
